Peptidoglycan biosynthesis - Martelella endophytica
KEGG pathway mey00550
Organism: Martelella endophytica (Prokaryotes > Bacteria > Alphaproteobacteria > Martelella)
Genes are placed on KEGG's reference pathway by orthology. The organism may not use every step.
Class: Metabolism > Glycan biosynthesis and metabolism

[Reactions]
* UDP-N-acetyl-alpha-D-glucosamine => UDP-N-acetyl-3-(1-carboxyvinyl)-D-glucosamine. Phosphoenolpyruvate + UDP-N-acetyl-alpha-D-glucosamine <=> UDP-N-acetyl-3-(1-carboxyvinyl)-D-glucosamine + Orthophosphate (R00660, EC 2.5.1.7). Catalysed by UDP-N-acetylglucosamine 1-carboxyvinyltransferase: TM49_20530.
* UDP-N-acetyl-3-(1-carboxyvinyl)-D-glucosamine => UDP-N-acetylmuramate. UDP-N-acetylmuramate + NAD+ <=> UDP-N-acetyl-3-(1-carboxyvinyl)-D-glucosamine + NADH + H+ (R03191, EC 1.3.1.98). Catalysed by UDP-N-acetylmuramate dehydrogenase: TM49_01255.
* UDP-N-acetylmuramate => UDP-N-acetylmuramoyl-L-alanine. ATP + UDP-N-acetylmuramate + L-Alanine <=> ADP + Orthophosphate + UDP-N-acetylmuramoyl-L-alanine (R03193, EC 6.3.2.8). Catalysed by UDP-N-acetylmuramate--alanine ligase: murC (TM49_18245).
* UDP-N-acetylmuramoyl-L-alanine => UDP-N-acetylmuramoyl-L-alanyl-D-glutamate. ATP + UDP-N-acetylmuramoyl-L-alanine + D-Glutamate <=> ADP + Orthophosphate + UDP-N-acetylmuramoyl-L-alanyl-D-glutamate (R02783, EC 6.3.2.9). Catalysed by UDP-N-acetylmuramoylalanine--D-glutamate ligase: murD (TM49_18260).
* UDP-N-acetylmuramoyl-L-alanyl-gamma-D-glutamyl-L-lysine + D-Alanyl-D-alanine => UDPMurNAc(oyl-L-Ala-D-gamma-Glu-L-Lys-D-Ala-D-Ala). ATP + UDP-N-acetylmuramoyl-L-alanyl-gamma-D-glutamyl-L-lysine + D-Alanyl-D-alanine <=> ADP + Orthophosphate + UDPMurNAc(oyl-L-Ala-D-gamma-Glu-L-Lys-D-Ala-D-Ala) (R04573, EC 6.3.2.10). Catalysed by UDP-N-acetylmuramoyl-tripeptide--D-alanyl-D-alanine ligase: TM49_18270.
* UDPMurNAc(oyl-L-Ala-D-gamma-Glu-L-Lys-D-Ala-D-Ala) + di-trans,poly-cis-Undecaprenyl phosphate => MurAc(oyl-L-Ala-D-gamma-Glu-L-Lys-D-Ala-D-Ala)-diphospho-undecaprenol. UDPMurNAc(oyl-L-Ala-D-gamma-Glu-L-Lys-D-Ala-D-Ala) + di-trans,poly-cis-Undecaprenyl phosphate <=> UMP + MurAc(oyl-L-Ala-D-gamma-Glu-L-Lys-D-Ala-D-Ala)-diphospho-undecaprenol (R05629, EC 2.7.8.13). Catalysed by phospho-N-acetylmuramoyl-pentapeptide-transferase: mraY (TM49_18265).
* MurAc(oyl-L-Ala-D-gamma-Glu-L-Lys-D-Ala-D-Ala)-diphospho-undecaprenol => Undecaprenyl-diphospho-N-acetylmuramoyl-(N-acetylglucosamine)-L-alanyl-gamma-D-glutamyl-L-lysyl-D-alanyl-D-alanine. MurAc(oyl-L-Ala-D-gamma-Glu-L-Lys-D-Ala-D-Ala)-diphospho-undecaprenol + UDP-N-acetyl-alpha-D-glucosamine <=> Undecaprenyl-diphospho-N-acetylmuramoyl-(N-acetylglucosamine)-L-alanyl-gamma-D-glutamyl-L-lysyl-D-alanyl-D-alanine + UDP (R05662, EC 2.4.1.227). Catalysed by UDP-N-acetylglucosamine--N-acetylmuramyl-(pentapeptide) pyrophosphoryl-undecaprenol N-acetylglucosamine transferase: TM49_18250.
* UDP-N-acetylmuramoyl-L-alanyl-D-glutamate => UDP-N-acetylmuramoyl-L-alanyl-gamma-D-glutamyl-meso-2,6-diaminopimelate. ATP + UDP-N-acetylmuramoyl-L-alanyl-D-glutamate + meso-2,6-Diaminoheptanedioate <=> ADP + Orthophosphate + UDP-N-acetylmuramoyl-L-alanyl-gamma-D-glutamyl-meso-2,6-diaminopimelate (R02788, EC 6.3.2.13). Catalysed by UDP-N-acetylmuramoyl-L-alanyl-D-glutamate--2,6-diaminopimelate ligase: TM49_18275.
* UDP-N-acetylmuramoyl-L-alanyl-gamma-D-glutamyl-meso-2,6-diaminopimelate + D-Alanyl-D-alanine => UDP-N-acetylmuramoyl-L-alanyl-D-glutamyl-6-carboxy-L-lysyl-D-alanyl-D-alanine. ATP + UDP-N-acetylmuramoyl-L-alanyl-gamma-D-glutamyl-meso-2,6-diaminopimelate + D-Alanyl-D-alanine <=> ADP + Orthophosphate + UDP-N-acetylmuramoyl-L-alanyl-D-glutamyl-6-carboxy-L-lysyl-D-alanyl-D-alanine (R04617, EC 6.3.2.10). Catalysed by UDP-N-acetylmuramoyl-tripeptide--D-alanyl-D-alanine ligase: TM49_18270.
* UDP-N-acetylmuramoyl-L-alanyl-D-glutamyl-6-carboxy-L-lysyl-D-alanyl-D-alanine + di-trans,poly-cis-Undecaprenyl phosphate => Undecaprenyl-diphospho-N-acetylmuramoyl-L-alanyl-D-glutamyl-meso-2,6-diaminopimeloyl-D-alanyl-D-alanine. UDP-N-acetylmuramoyl-L-alanyl-D-glutamyl-6-carboxy-L-lysyl-D-alanyl-D-alanine + di-trans,poly-cis-Undecaprenyl phosphate <=> UMP + Undecaprenyl-diphospho-N-acetylmuramoyl-L-alanyl-D-glutamyl-meso-2,6-diaminopimeloyl-D-alanyl-D-alanine (R05630, EC 2.7.8.13). Catalysed by phospho-N-acetylmuramoyl-pentapeptide-transferase: mraY.
* Undecaprenyl-diphospho-N-acetylmuramoyl-L-alanyl-D-glutamyl-meso-2,6-diaminopimeloyl-D-alanyl-D-alanine => Undecaprenyl-diphospho-N-acetylmuramoyl-(N-acetylglucosamine)-L-alanyl-D-glutamyl-meso-2,6-diaminopimeloyl-D-alanyl-D-alanine. Undecaprenyl-diphospho-N-acetylmuramoyl-L-alanyl-D-glutamyl-meso-2,6-diaminopimeloyl-D-alanyl-D-alanine + UDP-N-acetyl-alpha-D-glucosamine <=> Undecaprenyl-diphospho-N-acetylmuramoyl-(N-acetylglucosamine)-L-alanyl-D-glutamyl-meso-2,6-diaminopimeloyl-D-alanyl-D-alanine + UDP (R05032, EC 2.4.1.227). Catalysed by UDP-N-acetylglucosamine--N-acetylmuramyl-(pentapeptide) pyrophosphoryl-undecaprenol N-acetylglucosamine transferase: TM49_18250.
* UDP-N-acetyl-3-(1-carboxyvinyl)-D-glucosamine => UDP-N-acetylmuramate. UDP-N-acetylmuramate + NADP+ <=> UDP-N-acetyl-3-(1-carboxyvinyl)-D-glucosamine + NADPH + H+ (R03192, EC 1.3.1.98). Catalysed by UDP-N-acetylmuramate dehydrogenase: TM49_01255.
* D-Alanine <=> D-Alanyl-D-alanine. ATP + 2 D-Alanine <=> ADP + Orthophosphate + D-Alanyl-D-alanine (R01150, EC 6.3.2.4). Catalysed by D-alanine-D-alanine ligase: TM49_18240.
* trans,trans-Farnesyl diphosphate => di-trans,poly-cis-Undecaprenyl diphosphate. trans,trans-Farnesyl diphosphate + 8 Isopentenyl diphosphate <=> di-trans,poly-cis-Undecaprenyl diphosphate + 8 Diphosphate (R06447, EC 2.5.1.31). Catalysed by undecaprenyl diphosphate synthase: TM49_14935.
* di-trans,poly-cis-Undecaprenyl diphosphate => di-trans,poly-cis-Undecaprenyl phosphate. di-trans,poly-cis-Undecaprenyl diphosphate + H2O <=> di-trans,poly-cis-Undecaprenyl phosphate + Orthophosphate (R05627, EC 3.6.1.27). Catalysed by undecaprenyl-diphosphatase: TM49_21175.

[Other genes on the map]
* TM49_10725: peptidoglycan transglycosylase [K03814; EC 2.4.99.28]
* TM49_06575: penicillin-binding protein [K05366; EC 2.4.99.28, 3.4.16.4]
* TM49_13025: penicillin-binding protein [K05366; EC 2.4.99.28, 3.4.16.4]
* TM49_18255: cell division protein FtsW [K03588; EC 2.4.99.28]
* TM49_20145: D-alanyl-D-alanine carboxypeptidase [K07258; EC 3.4.16.4]
